Glycine and Serine Metabolism in Ferrovum myxofaciens P3G
Subsystem of EMBL GEMs Ferrovum myxofaciens P3G, a genome-scale metabolic model of Ferrovum myxofaciens P3G. It holds 8 reactions and 5 genes.
The model file names no subsystems; reactions are grouped by the subsystem or pathway that their identifiers have in BiGG, VMH, KEGG or MetaCyc, so a group may be only a fragment of its pathway.

reaction | equation | compartment | EC | gene rule | PMID
DSERDHr: D-serine dehydrogenase | NADP+ + D-Serine ⇌ 2-Aminomalonate semialdehyde + H+ + NADPH | cytosol | - | WP_031597528.1 | -
LSERDHr: L-serine dehydrogenase | NADP+ + L-Serine ⇌ 2-Aminomalonate semialdehyde + H+ + NADPH | cytosol | 1.1.1.276 | WP_031597528.1 | -
GHMT2r: Glycine hydroxymethyltransferase, reversible | L-Serine + 5,6,7,8-Tetrahydrofolate ⇌ Glycine + H2O + 5,10-Methylenetetrahydrofolate | cytosol | 2.1.2.1 | WP_031597720.1 | -
GLYAT: Glycine C-acetyltransferase | Acetyl-CoA + Glycine ⇌ L-2-Amino-3-oxobutanoate + CoA | cytosol | 2.3.1.37 | - | -
GLYCK2: Glycerate kinase | ATP + (R)-Glycerate → D-Glycerate 2-phosphate + ADP + H+ | cytosol | 2.7.1.31 | WP_031597717.1 | -
PGCD: Phosphoglycerate dehydrogenase | 3-Phospho-D-glycerate + NAD+ → 3-Phosphohydroxypyruvate + H+ + NADH | cytosol | 1.1.1.95 | - | -
PSERT: Phosphoserine transaminase | 3-Phosphohydroxypyruvate + L-Glutamate → 2-Oxoglutarate + O-Phospho-L-serine | cytosol | 2.6.1.52 | serC [WP_031596206_1] | -
SERD_L: L-serine deaminase | L-Serine → Ammonium + Pyruvate | cytosol | 4.3.1.19 | WP_031595868.1 | -